Carbon fixation pathways in prokaryotes - Pseudomonas mediterranea
KEGG pathway pmed00720
Organism: Pseudomonas mediterranea (Prokaryotes > Bacteria > other Gammaproteobacteria > Pseudomonas)
Projected from a reference pathway through KEGG orthologs, so not all of it need apply to this organism.
Class: Metabolism > Energy metabolism

## Reductive citrate cycle (Arnon-Buchanan cycle) (module M00173, partly present)
(1) Acetyl-CoA => Pyruvate. Reaction R01196 or R10866. No gene is listed for this step.
(2) Pyruvate => Phosphoenolpyruvate. ATP + Pyruvate + H2O <=> AMP + Phosphoenolpyruvate + Orthophosphate (R00199, EC 2.7.9.2). Catalysed by pyruvate, water dikinase: ppsA (E3Z27_08910).
(3) Phosphoenolpyruvate => Oxaloacetate. Orthophosphate + Oxaloacetate <=> H2O + Phosphoenolpyruvate + CO2 (R00345, EC 4.1.1.31). Catalysed by phosphoenolpyruvate carboxylase: E3Z27_05410.
- Alternative to steps 2-3: Pyruvate => Oxaloacetate. ATP + Pyruvate + HCO3- <=> ADP + Orthophosphate + Oxaloacetate (R00344, EC 6.4.1.1). Catalysed by pyruvate carboxylase subunit A: E3Z27_28095; pyruvate carboxylase subunit B: oadA (E3Z27_28090).
(4) Oxaloacetate => (S)-Malate. Reaction R00342. No gene is listed for this step.
(5) (S)-Malate <=> Fumarate. (S)-Malate <=> Fumarate + H2O (R01082, EC 4.2.1.2). Catalysed by fumarate hydratase, class I: E3Z27_22595; fumarate hydratase, class II: E3Z27_04185, E3Z27_08175.
(6) Fumarate <=> Succinate. Quinone + Succinate <=> Hydroquinone + Fumarate (R02164, EC 1.3.5.1). Catalysed by succinate dehydrogenase flavoprotein subunit: E3Z27_20135; succinate dehydrogenase iron-sulfur subunit: sdhB (E3Z27_20130); succinate dehydrogenase cytochrome b subunit: sdhC (E3Z27_20145); succinate dehydrogenase membrane anchor subunit: sdhD (E3Z27_20140).
(7) Succinate => Succinyl-CoA. ATP + Succinate + CoA <=> ADP + Orthophosphate + Succinyl-CoA (R00405, EC 6.2.1.5). Catalysed by succinyl-CoA synthetase alpha subunit: sucD (E3Z27_20105); succinyl-CoA synthetase beta subunit: sucC (E3Z27_20110).
(8) Succinyl-CoA => 2-Oxoglutarate. Reaction R01197. No gene is listed for this step.
(9) 2-Oxoglutarate => Isocitrate. Isocitrate + NADP+ <=> 2-Oxoglutarate + CO2 + NADPH + H+ (R00267, EC 1.1.1.42). Catalysed by isocitrate dehydrogenase: E3Z27_17710, E3Z27_17715.
(10) Isocitrate => cis-Aconitate. Isocitrate <=> cis-Aconitate + H2O (R01900, EC 4.2.1.3). Catalysed by aconitate hydratase 2 / 2-methylisocitrate dehydratase: acnB (E3Z27_16420); aconitate hydratase A / 2-methylisocitrate dehydratase: acnA (E3Z27_09235).
(11) cis-Aconitate => Citrate. Citrate <=> cis-Aconitate + H2O (R01325, EC 4.2.1.3). Catalysed by aconitate hydratase 2 / 2-methylisocitrate dehydratase: acnB; aconitate hydratase A / 2-methylisocitrate dehydratase: acnA.
(12) Citrate => (3S)-Citryl-CoA. Reaction R01322. No gene is listed for this step.
(13) (3S)-Citryl-CoA => Oxaloacetate + Acetyl-CoA. Reaction R00354. No gene is listed for this step.

## Further reactions
- Acetyl-CoA => Malonyl-CoA. ATP + Acetyl-CoA + HCO3- <=> ADP + Orthophosphate + Malonyl-CoA (R00742, EC 6.4.1.2). Catalysed by acetyl-CoA carboxylase, biotin carboxylase subunit: accC (E3Z27_03135); acetyl-CoA carboxylase carboxyl transferase subunit alpha: E3Z27_05650; acetyl-CoA carboxylase carboxyl transferase subunit beta: E3Z27_18875; acetyl-CoA carboxylase biotin carboxyl carrier protein: E3Z27_03140.
- Acetoacetyl-CoA => Acetyl-CoA. 2 Acetyl-CoA <=> CoA + Acetoacetyl-CoA (R00238, EC 2.3.1.9). Catalysed by acetyl-CoA C-acetyltransferase: E3Z27_03240, E3Z27_10305, E3Z27_14885, E3Z27_19475.
- 10-Formyltetrahydrofolate => 5,10-Methenyltetrahydrofolate. 5,10-Methenyltetrahydrofolate + H2O <=> 10-Formyltetrahydrofolate + H+ (R01655, EC 3.5.4.9). Catalysed by methylenetetrahydrofolate dehydrogenase (NADP+) / methenyltetrahydrofolate cyclohydrolase: folD (E3Z27_09685).
- 5,10-Methenyltetrahydrofolate => 5,10-Methylenetetrahydrofolate. 5,10-Methylenetetrahydrofolate + NADP+ <=> 5,10-Methenyltetrahydrofolate + NADPH (R01220, EC 1.5.1.5). Catalysed by methylenetetrahydrofolate dehydrogenase (NADP+) / methenyltetrahydrofolate cyclohydrolase: folD.
- 5,10-Methylenetetrahydrofolate => 5-Methyltetrahydrofolate. 5-Methyltetrahydrofolate + NAD+ <=> 5,10-Methylenetetrahydrofolate + NADH + H+ (R07168, EC 1.5.1.54). Catalysed by methylenetetrahydrofolate reductase (NADH): metF (E3Z27_26405).
- Acetyl-CoA <=> Acetyl phosphate. Acetyl-CoA + Orthophosphate <=> CoA + Acetyl phosphate (R00230, EC 2.3.1.8). Catalysed by phosphate acetyltransferase: E3Z27_04345.
- Acetate => Acetyl-CoA. ATP + Acetate + CoA <=> AMP + Diphosphate + Acetyl-CoA (R00235, EC 6.2.1.1). Catalysed by acetyl-CoA synthetase: E3Z27_14895, acs (E3Z27_21770), acs (E3Z27_23995).
